# Glycerophospholipid metabolism - Pandoraea commovens
KEGG pathway pcom00564
Organism: Pandoraea commovens (Prokaryotes > Bacteria > Betaproteobacteria > Pandoraea)
The steps and any description are KEGG's general ones. This genome's genes are matched to them by orthology.
Class: Metabolism > Lipid metabolism

Phosphatidylethanolamine (PE) biosynthesis, PA => PS => PE (module M00093, complete in this genome)
(1) Phosphatidate => CDP-diacylglycerol. CTP + Phosphatidate <=> Diphosphate + CDP-diacylglycerol (R01799, EC 2.7.7.41). Catalysed by phosphatidate cytidylyltransferase: NTU39_12155.
(2) CDP-diacylglycerol => Phosphatidylserine. CDP-diacylglycerol + L-Serine <=> CMP + Phosphatidylserine (R01800, EC 2.7.8.8). Catalysed by CDP-diacylglycerol---serine O-phosphatidyltransferase: NTU39_16555.
(3) Phosphatidylserine => Phosphatidylethanolamine. Phosphatidylserine <=> Phosphatidylethanolamine + CO2 (R02055, EC 4.1.1.65). Catalysed by phosphatidylserine decarboxylase: NTU39_16560.

Further reactions
  Phosphatidylcholine => Phosphatidate. Phosphatidylcholine + H2O <=> Phosphatidate + Choline (R01310, EC 3.1.4.4). Catalysed by phospholipase D1/2: NTU39_14750.
  sn-Glycero-3-phosphocholine => sn-Glycerol 3-phosphate + Choline. sn-Glycero-3-phosphocholine + H2O <=> Choline + sn-Glycerol 3-phosphate (R01030, EC 3.1.4.46). Catalysed by glycerophosphoryl diester phosphodiesterase: NTU39_09235, ugpQ (NTU39_20570).
  sn-Glycerol 3-phosphate <=> Glycerone phosphate. sn-Glycerol 3-phosphate + NAD+ <=> Glycerone phosphate + NADH + H+ (R00842, EC 1.1.1.94). Catalysed by glycerol-3-phosphate dehydrogenase (NAD(P)+): NTU39_02985.
  1-Acyl-sn-glycerol 3-phosphate => Phosphatidate. Phosphatidate + CoA <=> 1-Acyl-sn-glycerol 3-phosphate + Acyl-CoA (R02241, EC 2.3.1.51). Catalysed by 1-acyl-sn-glycerol-3-phosphate acyltransferase: NTU39_23025, NTU39_23390.
  sn-Glycerol 3-phosphate <=> Glycerone phosphate. sn-Glycerol 3-phosphate + NADP+ <=> Glycerone phosphate + NADPH + H+ (R00844, EC 1.1.1.94). Catalysed by glycerol-3-phosphate dehydrogenase (NAD(P)+): NTU39_02985.
  sn-Glycerol 3-phosphate <=> Glycerone phosphate. sn-Glycerol 3-phosphate + FAD <=> Glycerone phosphate + FADH2 (R00848, EC 1.1.5.3). Catalysed by glycerol-3-phosphate dehydrogenase: glpD (NTU39_17285).
  sn-Glycerol 3-phosphate => 1-Acyl-sn-glycerol 3-phosphate. Acyl phosphate + sn-Glycerol 3-phosphate <=> 1-Acyl-sn-glycerol 3-phosphate + Orthophosphate (R12241, EC 2.3.1.275). Catalysed by acyl phosphate:glycerol-3-phosphate acyltransferase: plsY (NTU39_21260).
  Phosphatidylethanolamine => Phosphatidate. Phosphatidylethanolamine + H2O <=> Ethanolamine + Phosphatidate (R02051, EC 3.1.4.4). Catalysed by phospholipase D1/2: NTU39_14750.
  sn-Glycero-3-phosphoethanolamine => Ethanolamine + sn-Glycerol 3-phosphate. sn-Glycero-3-phosphoethanolamine + H2O <=> Ethanolamine + sn-Glycerol 3-phosphate (R01470, EC 3.1.4.46). Catalysed by glycerophosphoryl diester phosphodiesterase: NTU39_09235, ugpQ.
  CDP-diacylglycerol => Phosphatidylglycerophosphate. CDP-diacylglycerol + sn-Glycerol 3-phosphate <=> CMP + Phosphatidylglycerophosphate (R01801, EC 2.7.8.5). Catalysed by CDP-diacylglycerol---glycerol-3-phosphate 3-phosphatidyltransferase: pgsA (NTU39_22235).
  Phosphatidylglycerophosphate => Phosphatidylglycerol. Phosphatidylglycerophosphate + H2O <=> Phosphatidylglycerol + Orthophosphate (R02029, EC 3.1.3.27). Catalysed by phosphatidylglycerophosphatase A: NTU39_23605; phosphatidylglycerophosphatase C: NTU39_15060.
  Phosphatidylglycerol => Cardiolipin. 2 Phosphatidylglycerol <=> Cardiolipin + Glycerol (R07390, EC 2.7.8.-). Catalysed by cardiolipin synthase A/B: clsB (NTU39_04735), cls (NTU39_12060).
  Phosphatidylglycerol => Cardiolipin. Phosphatidylglycerol + Phosphatidylethanolamine <=> Cardiolipin + Ethanolamine (R11062, EC 2.7.8.-). Catalysed by cardiolipin synthase C: NTU39_25350.

Modules complete in this genome
  Phosphatidylethanolamine (PE) biosynthesis, PA => PS => PE (M00093)
